A KEGG organism pathway
Organism: Pseudothermotoga hypogea (Prokaryotes > Bacteria > Thermotogota > Pseudothermotoga)
Genes are placed on KEGG's reference pathway by orthology. The organism may not use every step.
Only part of this genome's gene assignments is listed here.

Genes:
AJ81_00870: DNA-directed RNA polymerase subunit alpha [K03040; EC 2.7.7.6]
AJ81_00395: DNA-directed RNA polymerase subunit beta [K03043; EC 2.7.7.6]
AJ81_00390: DNA-directed RNA polymerase subunit beta' [K03046; EC 2.7.7.6]
AJ81_01330: DNA-directed RNA polymerase subunit omega [K03060; EC 2.7.7.6]

This pathway is RNA polymerase - Pseudothermotoga hypogea.
KEGG pathway phy03020
Class: Genetic Information Processing > Transcription
